MapMan bin: Protein modification > phosphorylation > TKL protein kinase superfamily > MLK protein kinase families > protein kinase (MLK-PP2C)
Species: Beta vulgaris subsp. vulgaris
Database: MapMan bin assignment (MapMan store resource 534)
Identifier: 18.4.1.31.3
Parent bin: Protein modification > phosphorylation > TKL protein kinase superfamily > MLK protein kinase families

Genes assigned to this bin (1):
- bv3_063620_swui
